Organism: Azotobacter vinelandii DJ ATCC BAA-1303, genome GCF_000021045.1 (Gammaproteobacteria); 14 of 25 orthologous groups of one pathway present.

- TssA, Type VI secretion system cap component TssA/VasJ/EvfE, contains ImpA_N domain (COG3515): AVIN_RS12205 (WP_012701235.1, 344 aa), AVIN_RS23200 (WP_012703515.1, 363 aa)
- TssB, Type VI secretion system sheath component TssB/VipA/Hcp2 (COG3516): AVIN_RS12200 (WP_012701234.1, 188 aa), AVIN_RS23225 (WP_012703520.1, 187 aa)
- TssC, Type VI secretion system sheath component TssC/VipB (COG3517): AVIN_RS12195 (WP_012701233.1, 500 aa), AVIN_RS23230 (WP_012703521.1, 493 aa)
- TssD, Type VI secretion system tube protein TssD/Hcp (COG3157): AVIN_RS12190 (WP_236616137.1, 164 aa), AVIN_RS23235 (WP_012703522.1, 165 aa)
- TssE, Type VI secretion system baseplate component TssE (COG3518): AVIN_RS12185 (WP_012701231.1, 180 aa), AVIN_RS23240 (WP_012703523.1, 150 aa)
- TssF, Type VI secretion system baseplate component TssF/VasA (COG3519): AVIN_RS12180 (WP_012701230.1, 620 aa), AVIN_RS23245 (WP_012703524.1, 597 aa)
- TssG, Type VI secretion system baseplate component TssG (COG3520): AVIN_RS12175 (WP_236616127.1, 346 aa), AVIN_RS23250 (WP_012703525.1, 340 aa)
- TssI, Type VI secretion system spike component VgrG/TssI (COG3501): AVIN_RS12165 (WP_012701227.1, 687 aa), AVIN_RS23265 (WP_012703527.1, 668 aa)
- TssJ, Type VI secretion system outer membrane lipoprotein TssJ/VasD/EvfM/SciN (COG3521): AVIN_RS12235 (WP_012701241.1, 192 aa)
- TssK, Type VI secretion system baseplate component TssK/ImpJ/VasE (COG3522): AVIN_RS12230 (WP_236616139.1, 432 aa), AVIN_RS23215 (WP_012703518.1, 441 aa)
- TssL, Type VI secretion system membrane component TssL/VasF/DotU (COG3455): AVIN_RS12225 (WP_236616138.1, 425 aa), AVIN_RS23210 (WP_012703517.1, 254 aa)
- TssM, Type VI secretion system membrane component TssM/ImcF/VasK (COG3523): AVIN_RS12220 (WP_012701238.1, 1205 aa), AVIN_RS23205 (WP_012703516.1, 1272 aa)
- Fha1, Type VI secretion system component, contains N-terminal FHA domain (COG3456): AVIN_RS12245 (WP_012701243.1, 565 aa)
- TagF, Type VI secretion system regulator TagF/ImpM/SciT (COG3913): AVIN_RS12215 (WP_012701237.1, 232 aa)
Not found in this genome: TssN (COG6047), TssO (COG6048), PAAR (COG4104), TagJ (COG4455), TagO (COG6040), Tai4 (COG6045), Tsi6 (COG6042), Tsi6 (COG6043), TsiV (COG6046), Tae4 (COG6044), VasL (COG6041)

Pathway or system: Type VI secretion system.
